Organism: Nordella HKS 07, genome GCF_011046735.1 (Alphaproteobacteria); 17 of 23 orthologous groups of one pathway present.

- AroG2, 3-deoxy-D-arabino-heptulosonate 7-phosphate (DAHP) synthase (COG3200; EC 2.5.1.54): G5V57_RS21880 (WP_165169660.1, 465 aa)
  D-erythrose 4-phosphate + phosphoenolpyruvate + H2O = 7-phospho-2-dehydro-3-deoxy-D-arabino-heptonate + phosphate
- AroB, 3-dehydroquinate synthetase (COG0337; EC 4.2.3.4): G5V57_RS04970 (WP_165166466.1, 378 aa)
  7-phospho-2-dehydro-3-deoxy-D-arabino-heptonate = 3-dehydroquinate + phosphate
- AroQ, 3-dehydroquinate dehydratase (COG0757; EC 4.2.1.10): G5V57_RS04395 (WP_165166373.1, 151 aa), G5V57_RS25225 (WP_165170539.1, 148 aa)
  3-dehydroquinate = 3-dehydroshikimate + H2O
- AroE, Shikimate 5-dehydrogenase (COG0169; EC 1.1.1.25): G5V57_RS11020 (WP_165167539.1, 280 aa)
  shikimate + NADP(+) = 3-dehydroshikimate + NADPH + H(+)
- AroK, Shikimate kinase (COG0703; EC 2.7.1.71): G5V57_RS04965 (WP_246737526.1, 188 aa)
  shikimate + ATP = 3-phosphoshikimate + ADP + H(+)
- AroA, 5-enolpyruvylshikimate-3-phosphate synthase (COG0128; EC 2.5.1.19): G5V57_RS11850 (WP_165167713.1, 444 aa)
  3-phosphoshikimate + phosphoenolpyruvate = 5-O-(1-carboxyvinyl)-3-phosphoshikimate + phosphate
- AroC, Chorismate synthase (COG0082; EC 4.2.3.5): G5V57_RS18460 (WP_165169028.1, 363 aa)
  5-O-(1-carboxyvinyl)-3-phosphoshikimate = chorismate + phosphate
- PheA, Chorismate mutase (COG1605; EC 5.4.99.5): G5V57_RS10755 (WP_165167492.1, 262 aa), G5V57_RS27970 (WP_165171546.1, 98 aa)
  chorismate = prephenate
- PheA2, Prephenate dehydratase (COG0077; EC 4.2.1.51): G5V57_RS14630 (WP_165168205.1, 288 aa)
  prephenate + H(+) = 3-phenylpyruvate + CO2 + H2O
- TyrA, Prephenate dehydrogenase (COG0287; EC 1.3.1.12): G5V57_RS00580 (WP_165165664.1, 278 aa), G5V57_RS10765 (WP_165167494.1, 306 aa)
  prephenate + NAD(+) = 3-(4-hydroxyphenyl)pyruvate + CO2 + NADH
- TrpE, Anthranilate/para-aminobenzoate synthases component I (COG0147): G5V57_RS09560 (WP_165167272.1, 464 aa), G5V57_RS27420 (WP_165171363.1, 506 aa)
- PabA, Anthranilate/para-aminobenzoate synthase component II (glutamine amidotransferase) (COG0512): G5V57_RS09565 (WP_165167273.1, 187 aa), G5V57_RS27415 (WP_165171361.1, 191 aa)
- TrpD, Anthranilate phosphoribosyltransferase glycosyltransferase domain (COG0547; EC 2.4.2.18): G5V57_RS27410 (WP_165171359.1, 338 aa)
  N-(5-phospho-beta-D-ribosyl)anthranilate + diphosphate = 5-phospho-alpha-D-ribose 1-diphosphate + anthranilate
- TrpF, Phosphoribosylanthranilate isomerase (COG0135; EC 5.3.1.24): G5V57_RS13775 (WP_165168052.1, 216 aa)
  N-(5-phospho-beta-D-ribosyl)anthranilate = 1-(2-carboxyphenylamino)-1-deoxy-D-ribulose 5-phosphate
- TrpC, Indole-3-glycerol phosphate synthase (COG0134; EC 4.1.1.48): G5V57_RS27405 (WP_165171347.1, 264 aa)
  1-(2-carboxyphenylamino)-1-deoxy-D-ribulose 5-phosphate + H(+) = (1S,2R)-1-C-(indol-3-yl)glycerol 3-phosphate + CO2 + H2O
- TrpA, Tryptophan synthase alpha chain (COG0159; EC 4.2.1.20): G5V57_RS13765 (WP_165168050.1, 272 aa)
  (1S,2R)-1-C-(indol-3-yl)glycerol 3-phosphate + L-serine = D-glyceraldehyde 3-phosphate + L-tryptophan + H2O
- TrpB, Tryptophan synthase beta chain (COG0133; EC 4.2.1.20): G5V57_RS13770 (WP_165168051.1, 405 aa)
  (1S,2R)-1-C-(indol-3-yl)glycerol 3-phosphate + L-serine = D-glyceraldehyde 3-phosphate + L-tryptophan + H2O
Not found in this genome: AroGA (COG2876), AroG1 (COG0722), AroD (COG0710), AroK2 (COG1685), AroH (COG4401), TrpB2 (COG1350)

Pathway or system: Aromatic amino acid biosynthesis.
